PpGpp biosynthesis in Erwinia psidii

Class: Purine metabolism. Proteins placed by automatic annotation (unreviewed entries).

Sub-pathway: ppGpp from GDP
Step 1 of 1: guanosine-3',5'-bis(diphosphate) 3'-diphosphatase (EC 3.1.7.2). Genes: EB241_20465 (A0A3N6S8L0)
  guanosine 3',5'-bis(diphosphate) + H2O = GDP + diphosphate + H(+) [RHEA:14253]

Sub-pathway: ppGpp from GTP
Step 2 of 2: guanosine-5'-triphosphate,3'-diphosphate diphosphatase (EC 3.6.1.40). Genes: gppA (EB241_18475, A0A3N6RUT6)
  guanosine 3'-diphosphate 5'-triphosphate + H2O = guanosine 3',5'-bis(diphosphate) + phosphate + H(+) [RHEA:13073]
